GMP biosynthesis via salvage pathway in Aerococcus suis

Class: Purine metabolism. Proteins placed by automatic annotation (unreviewed entries).

Sub-pathway: GMP from guanine
Step 1 of 1: hypoxanthine phosphoribosyltransferase (EC 2.4.2.8). Genes: SAMN04487984_1109 (A0A1W1Z3J0)
  IMP + diphosphate = hypoxanthine + 5-phospho-alpha-D-ribose 1-diphosphate [RHEA:17973]
  GMP + diphosphate = guanine + 5-phospho-alpha-D-ribose 1-diphosphate [RHEA:25424]
